guanosine deoxyribonucleotides de novo biosynthesis I

Organism: Daucus carota subsp. Sativus
Source: CarrotCyc enzyme list, placed on PMN pathways by enzyme name (computationally predicted pathway/genome database)

Reactions in order:
1. GDP + a reduced thioredoxin => dGDP + an oxidized thioredoxin + H2O (EC 1.17.4.1; GDPREDUCT-RXN)
   enzyme: ribonucleoside-diphosphate reductase, encoded by DCAR_027145, DCAR_000305, DCAR_011466, DCAR_001391, DCAR_001390, DCAR_003481, DCAR_011468, DCAR_011319
2. ATP + dGDP => ADP + dGTP (EC 2.7.4.6; DGDPKIN-RXN)
   no enzyme is linked to this step in the database

Genes (8): DCAR_027145, DCAR_000305, DCAR_011466, DCAR_001391, DCAR_001390, DCAR_003481, DCAR_011468, DCAR_011319

Identifier: PWY-7226
Pathway class: Guanosine Deoxyribonucleotide De Novo Biosynthesis
Part of: superpathway of purine nucleotides de novo biosynthesis I; superpathway of guanosine nucleotides de novo biosynthesis I
Linked pathways: GDP -> guanosine ribonucleotides de novo biosynthesis
Evidence in the reference record: experimental

Summary (from the reference record of this pathway):
Once the ribonucleoside GDP is formed (see guanosine ribonucleotides de novo biosynthesis), it can be reduced to the deoxy form dGDP by the enzyme ribonucleoside diphosphate reductase. This enzyme can only accept ribonucleoside diphosphates, and are inacative with the mono- or triphosphate forms. dGDP is phosphorylated to the DNA precursor dGTP by the broad-substrate range nucleoside diphosphate kinase. This pathway is universal, and is found in archaea, bacteria, plants, fungi and animals.
